Non-phosphorylated Entner-Doudoroff pathway in Alcanivorax borkumensis SK2

Genome GCF_000009365.1 (Gammaproteobacteria); 3 of 11 orthologous groups present.

- Gld, Glucose 1-dehydrogenase (COG2303; EC 1.1.5.9): ABO_RS00425 (WP_011587383.1, 536 aa), ABO_RS00940 (WP_041704624.1, 537 aa), ABO_RS01015 (WP_041704644.1, 552 aa), ABO_RS04585 (WP_011588170.1, 531 aa), ABO_RS06065 (WP_011588457.1, 521 aa), ABO_RS06510 (WP_011588542.1, 522 aa), ABO_RS13850 (WP_011589981.1, 535 aa)
- Gnl, Gluconolactonase (COG3386; EC 3.1.1.17): ABO_RS07785 (WP_050731509.1, 373 aa)
- GntF, Gluconate kinase (COG1070; EC 2.7.1.12): ABO_RS07290 (WP_011588688.1, 520 aa)
Not found in this genome: Gdh (COG1063), GntK (COG3265), Gad (COG4948), CutA (COG1529), CutB (COG1319), CutC (COG2080), GckA (COG2379), GarK (COG1929)
